L-arginine biosynthesis in Halopseudomonas laoshanensis

Class: Amino-acid biosynthesis. Proteins placed by automatic annotation (unreviewed entries).

Sub-pathway: N(2)-acetyl-L-ornithine from L-glutamate
Step 1 of 4: amino-acid N-acetyltransferase (EC 2.3.1.1). Genes: argA (DT594_09780, A0A7V7GUD6)
  L-glutamate + acetyl-CoA = N-acetyl-L-glutamate + CoA + H(+) [RHEA:24292]
Step 1 of 4: amino-acid N-acetyltransferase (EC 2.3.1.1); glutamate N-acetyltransferase (EC 2.3.1.35). Genes: argJ (DT594_08800, A0A7V7GUL4)
  L-glutamate + acetyl-CoA = N-acetyl-L-glutamate + CoA + H(+) [RHEA:24292]
  N(2)-acetyl-L-ornithine + L-glutamate = N-acetyl-L-glutamate + L-ornithine [RHEA:15349]
Step 2 of 4: acetylglutamate kinase (EC 2.7.2.8). Genes: argB (DT594_11610, A0A7V7GUU6)
  N-acetyl-L-glutamate + ATP = N-acetyl-L-glutamyl 5-phosphate + ADP [RHEA:14629]
Step 3 of 4: N-acetyl-gamma-glutamyl-phosphate reductase (EC 1.2.1.38). Genes: argC (DT594_18580, A0A7V7KTP9)
  N-acetyl-L-glutamate 5-semialdehyde + phosphate + NADP(+) = N-acetyl-L-glutamyl 5-phosphate + NADPH + H(+) [RHEA:21588]
Step 4 of 4: acetylornithine transaminase (EC 2.6.1.11). Genes: argD (DT594_01020, A0A7V7GVA4)
  N(2)-acetyl-L-ornithine + 2-oxoglutarate = N-acetyl-L-glutamate 5-semialdehyde + L-glutamate [RHEA:18049]

Sub-pathway: carbamoyl phosphate from bicarbonate
Step 1 of 1: carbamoyl-phosphate synthase (glutamine-hydrolyzing) (EC 6.3.5.5). Genes: carA (DT594_17240, A0A7V7KV29)
  hydrogencarbonate + L-glutamine + 2 ATP + H2O = carbamoyl phosphate + L-glutamate + 2 ADP + phosphate + 2 H(+) [RHEA:18633]
  L-glutamine + H2O = L-glutamate + NH4(+) [RHEA:15889]
Step 1 of 1: carbamoyl-phosphate synthase (glutamine-hydrolyzing) (EC 6.3.5.5); carbamoyl-phosphate synthase (ammonia) (EC 6.3.4.16). Genes: carB (DT594_17245, A0A7V7GPJ7)
  hydrogencarbonate + L-glutamine + 2 ATP + H2O = carbamoyl phosphate + L-glutamate + 2 ADP + phosphate + 2 H(+) [RHEA:18633]
  hydrogencarbonate + NH4(+) + 2 ATP = carbamoyl phosphate + 2 ADP + phosphate + 2 H(+) [RHEA:18029]

Sub-pathway: L-arginine from L-ornithine and carbamoyl phosphate
Step 2 of 3: argininosuccinate synthase (EC 6.3.4.5). Genes: argG (DT594_03855, A0A7V7GW43)
  L-citrulline + L-aspartate + ATP = 2-(N(omega)-L-arginino)succinate + AMP + diphosphate + H(+) [RHEA:10932]
Step 3 of 3: argininosuccinate lyase (EC 4.3.2.1). Genes: argH (DT594_16900, A0A7V7GPW1)
  2-(N(omega)-L-arginino)succinate = fumarate + L-arginine [RHEA:24020]

Not placed at a step:
Other members. Genes: DT594_01695 (A0A7V7GVF3)
